Ribosome 50S subunit in Telluria mixta ACM 1762

Genome GCF_029223865.1 (Betaproteobacteria); 21 of 33 orthologous groups present.

- RplA, Ribosomal protein L1 (COG0081): P0M04_RS07540 (WP_105380769.1, 231 aa)
- RplB, Ribosomal protein L2 (COG0090): P0M04_RS07125 (WP_259448223.1, 275 aa)
- RplC, Ribosomal protein L3 (COG0087): P0M04_RS07140 (WP_259448225.1, 218 aa)
- RplD, Ribosomal protein L4 (COG0088): P0M04_RS07135 (WP_259448224.1, 206 aa)
- RplE, Ribosomal protein L5 (COG0094): P0M04_RS07080 (WP_036240349.1, 179 aa)
- RplF, Ribosomal protein L6P/L9E (COG0097): P0M04_RS07065 (WP_036240354.1, 177 aa)
- RplI, Ribosomal protein L9 (COG0359): P0M04_RS16740 (WP_056136742.1, 150 aa)
- RplJ, Ribosomal protein L10 (COG0244): P0M04_RS07535 (WP_259448295.1, 174 aa)
- RplL, Ribosomal protein L7/L12 (COG0222): P0M04_RS07530 (WP_135190423.1, 125 aa)
- RplN, Ribosomal protein L14 (COG0093): P0M04_RS07090 (WP_056126494.1, 122 aa)
- RplQ, Ribosomal protein L17 (COG0203): P0M04_RS07005 (WP_259448221.1, 131 aa)
- RplR, Ribosomal protein L18 (COG0256): P0M04_RS07060 (WP_036240357.1, 120 aa)
- RplS, Ribosomal protein L19 (COG0335): P0M04_RS01075 (WP_259452338.1, 128 aa)
- RplX, Ribosomal protein L24 (COG0198): P0M04_RS07085 (WP_056449170.1, 104 aa)
- RplY, Ribosomal protein L25 (general stress protein Ctc) (COG1825): P0M04_RS06815 (WP_259448187.1, 195 aa)
- RpmA, Ribosomal protein L27 (COG0211): P0M04_RS02740 (WP_259448869.1, 90 aa)
- RpmC, Ribosomal protein L29 (COG0255): P0M04_RS07100 (WP_036240341.1, 63 aa)
- RpmE, Ribosomal protein L31 (COG0254): P0M04_RS12145 (WP_056124537.1, 89 aa)
- RpmG, Ribosomal protein L33 (COG0267): P0M04_RS14690 (WP_029755886.1, 55 aa)
- RpmI, Ribosomal protein L35 (COG0291): P0M04_RS21540 (WP_036228503.1, 66 aa)
- RpmJ, Ribosomal protein L36 (COG0257): P0M04_RS07030 (WP_005663407.1, 37 aa)
Not found in this genome: RplK (COG0080), RplM (COG0102), RplO (COG0200), RplP (COG0197), RplT (COG0292), RplU (COG0261), RplV (COG0091), RplW (COG0089), RpmB (COG0227), RpmD (COG1841), RpmF (COG0333), RpmH (COG0230)
